A KEGG organism pathway
Organism: Serratia odorifera (Prokaryotes > Bacteria > Enterobacteria > Serratia)
Derived from the reference map by orthology, which does not show that the pathway is active here.

Reactions:
- L-Tyrosine => L-Tyrosyl-tRNA(Tyr). ATP + L-Tyrosine + tRNA(Tyr) <=> AMP + Diphosphate + L-Tyrosyl-tRNA(Tyr) (R02918, EC 6.1.1.1). Catalysed by tyrosyl-tRNA synthetase: tyrS (NCTC11214_04601).
- L-Alanine => L-Alanyl-tRNA. ATP + L-Alanine + tRNA(Ala) <=> AMP + Diphosphate + L-Alanyl-tRNA (R03038, EC 6.1.1.7). Catalysed by alanyl-tRNA synthetase: alaS_1 (NCTC11214_00657).
- L-Arginine => L-Arginyl-tRNA(Arg). ATP + L-Arginine + tRNA(Arg) <=> AMP + Diphosphate + L-Arginyl-tRNA(Arg) (R03646, EC 6.1.1.19). Catalysed by arginyl-tRNA synthetase: argS_1 (NCTC11214_04071).
- L-Asparagine => L-Asparaginyl-tRNA(Asn). ATP + L-Asparagine + tRNA(Asn) <=> AMP + Diphosphate + L-Asparaginyl-tRNA(Asn) (R03648, EC 6.1.1.22). Catalysed by asparaginyl-tRNA synthetase: asnS (NCTC11214_05092).
- L-Asparaginyl-tRNA(Asn) => L-Aspartyl-tRNA(Asn). L-Asparaginyl-tRNA(Asn) + L-Glutamate + Orthophosphate + ADP <=> L-Aspartyl-tRNA(Asn) + L-Glutamine + ATP + H2O (R04212, EC 6.3.5.6). Catalysed by aspartyl-tRNA(Asn)/glutamyl-tRNA(Gln) amidotransferase subunit A: mdlY (NCTC11214_02713).
- L-Cysteine => L-Cysteinyl-tRNA(Cys). ATP + L-Cysteine + tRNA(Cys) <=> AMP + Diphosphate + L-Cysteinyl-tRNA(Cys) (R03650, EC 6.1.1.16). Catalysed by cysteinyl-tRNA synthetase: cysS (NCTC11214_00323).
- L-Glutamine => Glutaminyl-tRNA. ATP + L-Glutamine + tRNA(Gln) <=> AMP + Diphosphate + Glutaminyl-tRNA (R03652, EC 6.1.1.18). Catalysed by glutaminyl-tRNA synthetase: glnS (NCTC11214_05693).
- Glutaminyl-tRNA => L-Glutamyl-tRNA(Gln). Glutaminyl-tRNA + L-Glutamate + Orthophosphate + ADP <=> L-Glutamyl-tRNA(Gln) + L-Glutamine + ATP + H2O (R03905, EC 6.3.5.7). Catalysed by aspartyl-tRNA(Asn)/glutamyl-tRNA(Gln) amidotransferase subunit A: mdlY.
- Glycine => Glycyl-tRNA(Gly). ATP + Glycine + tRNA(Gly) <=> AMP + Diphosphate + Glycyl-tRNA(Gly) (R03654, EC 6.1.1.14). Catalysed by glycyl-tRNA synthetase alpha chain: glyQ (NCTC11214_01788); glycyl-tRNA synthetase beta chain: glyS_2 (NCTC11214_01790).
- L-Histidine => L-Histidyl-tRNA(His). ATP + L-Histidine + tRNA(His) <=> AMP + Diphosphate + L-Histidyl-tRNA(His) (R03655, EC 6.1.1.21). Catalysed by histidyl-tRNA synthetase: hisS (NCTC11214_03044).
- L-Isoleucine => L-Isoleucyl-tRNA(Ile). ATP + L-Isoleucine + tRNA(Ile) <=> AMP + Diphosphate + L-Isoleucyl-tRNA(Ile) (R03656, EC 6.1.1.5). Catalysed by isoleucyl-tRNA synthetase: ileS (NCTC11214_00832).
- L-Leucine => L-Leucyl-tRNA. ATP + L-Leucine + tRNA(Leu) <=> AMP + Diphosphate + L-Leucyl-tRNA (R03657, EC 6.1.1.4). Catalysed by leucyl-tRNA synthetase: leuS (NCTC11214_05726).
- L-Lysine => L-Lysyl-tRNA. ATP + L-Lysine + tRNA(Lys) <=> AMP + Diphosphate + L-Lysyl-tRNA (R03658, EC 6.1.1.6). Catalysed by lysyl-tRNA synthetase, class II: lysS (NCTC11214_02732).
- L-Methionyl-tRNA + 10-Formyltetrahydrofolate <=> Tetrahydrofolate + N-Formylmethionyl-tRNA (R03940, EC 2.1.2.9). Catalysed by methionyl-tRNA formyltransferase: fmt (NCTC11214_01250).
- L-Phenylalanine => L-Phenylalanyl-tRNA(Phe). ATP + L-Phenylalanine + tRNA(Phe) <=> AMP + Diphosphate + L-Phenylalanyl-tRNA(Phe) (R03660, EC 6.1.1.20). Catalysed by phenylalanyl-tRNA synthetase alpha chain: pheS (NCTC11214_04689); phenylalanyl-tRNA synthetase beta chain: pheT (NCTC11214_04688).
- L-Proline => L-Prolyl-tRNA(Pro). ATP + L-Proline + tRNA(Pro) <=> AMP + Diphosphate + L-Prolyl-tRNA(Pro) (R03661, EC 6.1.1.15). Catalysed by prolyl-tRNA synthetase: proS (NCTC11214_02889).
- L-Serine => L-Seryl-tRNA(Ser). ATP + L-Serine + tRNA(Ser) <=> AMP + Diphosphate + L-Seryl-tRNA(Ser) (R03662, EC 6.1.1.11). Catalysed by seryl-tRNA synthetase: serS (NCTC11214_05196).
- L-Threonine => L-Threonyl-tRNA(Thr). ATP + L-Threonine + tRNA(Thr) <=> AMP + Diphosphate + L-Threonyl-tRNA(Thr) (R03663, EC 6.1.1.3). Catalysed by threonyl-tRNA synthetase: thrS (NCTC11214_04694).
- L-Tryptophan => L-Tryptophanyl-tRNA(Trp). ATP + L-Tryptophan + tRNA(Trp) <=> AMP + Diphosphate + L-Tryptophanyl-tRNA(Trp) (R03664, EC 6.1.1.2). Catalysed by tryptophanyl-tRNA synthetase: trpS2 (NCTC11214_00526), trpS (NCTC11214_01347).
- L-Valine => L-Valyl-tRNA(Val). ATP + L-Valine + tRNA(Val) <=> AMP + Diphosphate + L-Valyl-tRNA(Val) (R03665, EC 6.1.1.9). Catalysed by valyl-tRNA synthetase: valS_1 (NCTC11214_01047), valS_2 (NCTC11214_01048).
- L-Aspartate => L-Aspartyl-tRNA(Asp). tRNA(Asp) + L-Aspartate + ATP <=> L-Aspartyl-tRNA(Asp) + Diphosphate + AMP (R05577, EC 6.1.1.12). Catalysed by aspartyl-tRNA synthetase: aspS (NCTC11214_04084).
- L-Glutamate => L-Glutamyl-tRNA(Glu). tRNA(Glu) + L-Glutamate + ATP <=> L-Glutamyl-tRNA(Glu) + Diphosphate + AMP (R05578, EC 6.1.1.17). Catalysed by glutamyl-tRNA synthetase: gltX (NCTC11214_03255).
- L-Serine => L-Seryl-tRNA(Sec). ATP + L-Serine + tRNA(Sec) <=> AMP + Diphosphate + L-Seryl-tRNA(Sec) (R08218, EC 6.1.1.11). Catalysed by seryl-tRNA synthetase: serS.
- L-Seryl-tRNA(Sec) => L-Selenocysteinyl-tRNA(Sec). L-Seryl-tRNA(Sec) + Selenophosphoric acid <=> L-Selenocysteinyl-tRNA(Sec) + Orthophosphate (R08219, EC 2.9.1.1). Catalysed by L-seryl-tRNA(Ser) seleniumtransferase: selA_1 (NCTC11214_01810), selA_2 (NCTC11214_02296).

Other genes on the map:
- NCTC11214_01496: tRNA-Ala [K14218]
- NCTC11214_02064: tRNA-Ala [K14218]
- NCTC11214_02898: tRNA-Ala [K14218]
- NCTC11214_03256: tRNA-Ala [K14218]
- NCTC11214_03257: tRNA-Ala [K14218]
- NCTC11214_00320: tRNA-Arg [K14219]
- NCTC11214_00652: tRNA-Arg [K14219]
- NCTC11214_00653: tRNA-Arg [K14219]
- NCTC11214_00654: tRNA-Arg [K14219]
- NCTC11214_01921: tRNA-Arg [K14219]
- NCTC11214_03280: tRNA-Arg [K14219]
- NCTC11214_03542: tRNA-Asn [K14220]
- NCTC11214_03613: tRNA-Asn [K14220]
- NCTC11214_03653: tRNA-Asn [K14220]
- NCTC11214_03702: tRNA-Asn [K14220]
- NCTC11214_00587: tRNA-Asp [K14221]
- NCTC11214_00617: tRNA-Asp [K14221]
- NCTC11214_01492: tRNA-Asp [K14221]
- NCTC11214_04990: tRNA-Cys [K14222]
- NCTC11214_05707: tRNA-Gln [K14223]
- NCTC11214_05708: tRNA-Gln [K14223]
- NCTC11214_05710: tRNA-Gln [K14223]
- NCTC11214_00621: tRNA-Glu [K14224]
- NCTC11214_01241: tRNA-Glu [K14224]
- NCTC11214_01696: tRNA-Glu [K14224]
- NCTC11214_02104: tRNA-Glu [K14224]
- NCTC11214_01180: tRNA-Gly [K14225]
- NCTC11214_01181: tRNA-Gly [K14225]
- NCTC11214_01182: tRNA-Gly [K14225]
- NCTC11214_02073: tRNA-Gly [K14225]
- NCTC11214_02733: tRNA-Gly [K14225]
- NCTC11214_04991: tRNA-Gly [K14225]
- NCTC11214_01922: tRNA-His [K14226]
- NCTC11214_01497: tRNA-Ile [K14227]
- NCTC11214_02063: tRNA-Ile [K14227]
- NCTC11214_02897: tRNA-Ile [K14227]
- NCTC11214_00908: tRNA-Ser [K14228]
- NCTC11214_00909: tRNA-Ser [K14228]
- NCTC11214_00910: tRNA-Ser [K14228]
- NCTC11214_01036: tRNA-Leu [K14228]
- NCTC11214_01115: tRNA-Leu [K14228]
- NCTC11214_01923: tRNA-Ser [K14228]
- NCTC11214_04989: tRNA-Leu [K14228]
- NCTC11214_05706: tRNA-Leu [K14228]
- NCTC11214_03251: tRNA-Lys [K14229]
- NCTC11214_05624: tRNA-Lys [K14229]
- NCTC11214_05627: tRNA-Lys [K14229]
- NCTC11214_05629: tRNA-Lys [K14229]
- NCTC11214_05631: tRNA-Lys [K14229]
- NCTC11214_01114: tRNA-Met [K14230]
- NCTC11214_02379: tRNA-Met [K14230]
- NCTC11214_02824: tRNA-Met [K14230]
- NCTC11214_02825: tRNA-Met [K14230]
- NCTC11214_02826: tRNA-Met [K14230]
- NCTC11214_05161: tRNA-Met [K14230]
- NCTC11214_05705: tRNA-Met [K14230]
- NCTC11214_05709: tRNA-Met [K14230]
- NCTC11214_01207: tRNA-Phe [K14231]
- NCTC11214_02565: tRNA-Phe [K14231]
- NCTC11214_01878: tRNA-Pro [K14232]
- NCTC11214_01924: tRNA-Pro [K14232]
- NCTC11214_03460: tRNA-Pro [K14232]
- NCTC11214_00655: tRNA-Ser [K14233]
- NCTC11214_03435: tRNA-Ser [K14233]
- NCTC11214_03704: tRNA-Ser [K14233]
- NCTC11214_04054: tRNA-Ser [K14233]
- NCTC11214_04056: tRNA-Ser [K14233]
- NCTC11214_05053: tRNA-Ser [K14233]
- NCTC11214_00528: tRNA-Thr [K14234]
- NCTC11214_02071: tRNA-Thr [K14234]
- NCTC11214_02074: tRNA-Thr [K14234]
- NCTC11214_02108: tRNA-Thr [K14234]
- NCTC11214_03436: tRNA-Thr [K14234]
- NCTC11214_01491: tRNA-Trp [K14235]
- NCTC11214_02072: tRNA-Tyr [K14236]
- NCTC11214_04169: tRNA-Tyr [K14236]
- NCTC11214_04170: tRNA-Tyr [K14236]
- NCTC11214_03252: tRNA-Val [K14237]
- NCTC11214_03253: tRNA-Val [K14237]
- NCTC11214_03254: tRNA-Val [K14237]
- NCTC11214_04632: tRNA-Val [K14237]
- NCTC11214_04633: tRNA-Val [K14237]
- NCTC11214_04634: tRNA-Val [K14237]
- NCTC11214_05625: tRNA-Val [K14237]
- NCTC11214_01852: tRNA-Sec [K14238]

Name of this pathway: Aminoacyl-tRNA biosynthesis - Serratia odorifera
KEGG pathway sof00970
Class: Genetic Information Processing > Translation
